jasmonoyl-amino acid conjugates biosynthesis II

Organism: Oryza punctata
Source: OpunctataCyc enzyme list, placed on PMN pathways by enzyme name (computationally predicted pathway/genome database)

Identifier: PWY-6233
Synonyms: jasmonate-amino acid conjugates biosynthesis; JA-amino acid conjugates biosynthesis; jasmonic acid-amino acid conjugates biosynthesis; jasmonoyl-amino acid biosynthesis; jasmonyl-amino acid conjugates biosynthesis
Pathway class: Jasmonate Biosynthesis
Linked pathways: a jasmonate -> jasmonic acid biosynthesis; (-)-jasmonate -> jasmonic acid biosynthesis
Evidence in the reference record: computational

Summary (from the reference record of this pathway):
Jasmonates an important class of compounds related to jasmonic acid, are found throughout the plant kingdom as well as in fungi [PMID 17513307]. These compounds may participate in a number of biological processes including resistance to herbivores and some pathogens, protection against ozone, senescence, and reproductive development (reviewed in [PMID 19025383, 17513307]). Many different jasmonate precursors and jasmonate derivatives have biological activity, including jasmonyl (JA)-amino acid conjugates. Different species may have a different array of JA-amino acid conjugates, and the biological activity of each compound may differ between species. For example, jasmonyl-isoleucine (JA-Ile) has been shown to have biological activity in a number of different plants, including Arabidopsis thaliana [PMID 15258265, 18247047], Nicotiana attenuata[PMID 17273867, 17085687], Achyranthes bidentata [PMID 18812165], barley [PMID 9315685], tomato [PMID 18458331], rice [PMID 9013895] and others. In Arabidopsis thaliana, JA-Ile promotes the interaction between COI1 (an F-box) protein and the JAZ1 repressor protein. In this manner, JA-Ile is believed to help destabilize the JAZ1 repressor and thereby promote JA-responsive transcription [PMID 17637677]. COI1 and JAZ homologs have been found in other plants, such as tomato, where they also bind in a JA-Ile-dependent manner, [PMID 18458331], indicating that JA-Ile might have a similar function in other plant species. Additional studies in Arabidopsis thaliana suggest that the specific isomeric forms of the same jasmonate can have very different biological effects [PMID 19349968]. Interestingly, in Polygonum longisetum, a weed commonly found in Japan, a treatment of 100 uM JA-Ile fails to stimulate the normal JA-responsive emissions of volatile sesquiterpenes indicating that even JA-Ile may not be similarly effective in all plants. Other differences in biological activity have been observed across species for many other conjugates including JA-ACC, JA-leucine, and JA-valine. In N.attenuata, jasmonate signaling is an important part of the response to herbivory [PMID 17513307]. The level of JA as well as JA-Ile, JA-Leu, JA-Val, and JA-Gln all rise in response to wounding and treatment with oral secretions from the herbivorous tobacco hornworm. On the other hand, JA-Trp, JA-Met, and JA-ACC have not been detected in this species [PMID 17513307]. JA-Ile is involved in herbivore resistance [PMID 17085687], but JA-Val and JA-Leu do not appear to stimulate herbivore defense responses [PMID 18065562]. It is unclear whether these are storage forms of JA or catabolic intermediates. Another important phytohormone, indole-3-acetic acid (IAA), can be conjugated with several amino acids, as shown in the indole-3-acetate inactivation VIII pathway for Arabidopsis thaliana. Some of these compounds, such as IAA-aspartate are targeted for further breakdown ([PMID 9733548], (see indole-3-acetate inactivation IV), while others, such as, IAA-alanine may serve as storage forms. A family of amido hydrolases can release free, active IAA from some of these "storage" IAA conjugates [PMID 7792259, 10072397]. But, to date, no JA-amido hydrolases (that can release free JA from the amino acid conjugates) have been identified in plants. However, this enzymatic activity has been detected in the fungus, Botryodiplodia theobromae [PMID 9141491]. Further work will be required to determine the metabolic and functional fate of the "inactive" JA-amino acid conjugates identified in N. attenuata. Reduced levels of JAR4 and JAR6 transcripts lead to lower levels of JA-Ile, JA-Leu, and JA-Val, suggesting that the in vivo synthesis of these compounds requires these enzymes. JA-Gln levels are not affected in these mutants, indicating that at least one other enzyme capable of generating jasmonyl-amino acid conjugates exists in this species [PMID 17273867, 17085687].

Reaction steps:
1. a jasmonate + L-leucine + ATP => a jasmonoyl-L-leucine + AMP + diphosphate (EC 6.3; RXN-10459)
   enzyme: jasmonoyl-leucine synthetase, encoded by OPUNC11G05160, OPUNC05G02820, OPUNC05G25060, OPUNC01G07310
2. a jasmonate + L-valine + ATP => a jasmonoyl-L-valine + AMP + diphosphate (EC 6.3; RXN-10457)
   enzyme: jasmonoyl-valine synthetase, encoded by OPUNC11G05160, OPUNC05G02820, OPUNC05G25060, OPUNC01G07310
3. a jasmonate + L-isoleucine + ATP => a jasmonoyl-L-isoleucine + AMP + diphosphate (EC 6.3; RXN-10455)
   enzyme: jasmonyl-isoleucine synthetase, encoded by OPUNC11G05160, OPUNC05G02820, OPUNC05G25060, OPUNC01G07310
   follows step 1
4. a jasmonate + L-glutamine + ATP => a jasmonoyl-glutamine + AMP + diphosphate (EC 6.3; RXN-10449)
   no enzyme is linked to this step in the database
   follows step 1, 2

Genes (4): OPUNC11G05160, OPUNC05G02820, OPUNC05G25060, OPUNC01G07310
